A KEGG organism pathway
Organism: Bombus vancouverensis nearcticus (Eukaryotes > Animals > Insects > Hymenoptera)
The steps and any description are KEGG's general ones. This genome's genes are matched to them by orthology.

## Reactions
  Retinoate => all-trans-Retinoyl-beta-glucuronide. Retinoate + UDP-glucuronate <=> all-trans-Retinoyl-beta-glucuronide + UDP (R02902, EC 2.4.1.17). Catalysed by glucuronosyltransferase: 117155840, 117155894, 117156842, 117156843, 117156844, 117157871, 117160582.
  11-cis-Retinol => 11-cis-Retinyl palmitate. Palmitoyl-CoA + 11-cis-Retinol <=> CoA + 11-cis-Retinyl palmitate (R08381, EC 2.3.1.76). Catalysed by diacylglycerol O-acyltransferase 1: mdy (117166318).
  9-cis-Retinol <=> 9-cis-Retinal. 9-cis-Retinol + NADP+ <=> 9-cis-Retinal + NADPH + H+ (R08383, EC 1.1.1.-). Catalysed by dehydrogenase/reductase SDR family member 4: 117159000; retinol dehydrogenase 12: 117158051, 117165086.
  Retinol <=> Retinal. Retinol + NAD+ <=> Retinal + NADH + H+ (R02124, EC 1.1.1.1, 1.1.1.105). Catalysed by S-(hydroxymethyl)glutathione dehydrogenase / alcohol dehydrogenase: Fdh (117162752); all-trans-retinol dehydrogenase (NAD+): firl (117154908), 117160954, 117161388, 117161443.
  Retinol => Retinyl ester. Acyl-CoA + Retinol <=> CoA + Retinyl ester (R02366, EC 2.3.1.76). Catalysed by diacylglycerol O-acyltransferase 1: mdy.
  Retinol <=> Retinyl palmitate. Palmitoyl-CoA + Retinol <=> CoA + Retinyl palmitate (R02367, EC 2.3.1.76). Catalysed by diacylglycerol O-acyltransferase 1: mdy.
  Retinol <=> Retinal. Retinol + NADP+ <=> Retinal + NADPH + H+ (R08379, EC 1.1.1.300). Catalysed by dehydrogenase/reductase SDR family member 4: 117159000; retinol dehydrogenase 12: 117158051, 117165086; retinol dehydrogenase 13: 117156240.

Name of this pathway: Retinol metabolism - Bombus vancouverensis nearcticus
KEGG pathway bvan00830
Class: Metabolism > Metabolism of cofactors and vitamins
